Organism: Neisseria gonorrhoeae FA 1090. Proteins placed by automatic annotation (unreviewed entries).

Sub-pathway: 5-phospho-alpha-D-ribose 1-diphosphate from D-ribose 5-phosphate (route I)
Step 1 of 1: ribose-phosphate diphosphokinase (EC 2.7.6.1). Genes: prs (NGO_0441, Q5F9F5)
  D-ribose 5-phosphate + ATP = 5-phospho-alpha-D-ribose 1-diphosphate + AMP + H(+) [RHEA:15609]

Pathway: 5-phospho-alpha-D-ribose 1-diphosphate biosynthesis (metabolic intermediate biosynthesis) in Neisseria gonorrhoeae FA 1090.
